Hexose metabolism in Salegentibacter salegens

Class: Carbohydrate metabolism. Proteins placed by automatic annotation (unreviewed entries).

Member: aldose 1-epimerase (EC 5.1.3.3). Genes: SAMN05878281_2884 (A0A1M7N6C0), SAMN05878281_3540 (A0A1M7NYT1)
  alpha-D-glucose = beta-D-glucose [RHEA:10264]
